# Cellular respiration > tricarboxylic acid cycle > succinyl-CoA ligase heterodimer

Organism: Glycine max
Source: MapMan bin assignment (PLAZA 5.0)

Cellular respiration > tricarboxylic acid cycle > succinyl-CoA ligase heterodimer > subunit alpha (2):
LOC100782001, LOC100815484

Cellular respiration > tricarboxylic acid cycle > succinyl-CoA ligase heterodimer > subunit beta (2):
LOC100527938 LOC100790952

Identifier: 2.3.5
Parent bin: Cellular respiration > tricarboxylic acid cycle
Child terms with annotated genes: Cellular respiration > tricarboxylic acid cycle > succinyl-CoA ligase heterodimer > subunit alpha (2); Cellular respiration > tricarboxylic acid cycle > succinyl-CoA ligase heterodimer > subunit beta (2)
